# Aminoacyl-tRNA biosynthesis - Lentilactobacillus parabuchneri
KEGG pathway lpar00970
Organism: Lentilactobacillus parabuchneri (Prokaryotes > Bacteria > Bacilli > Lentilactobacillus)
Genes are placed on KEGG's reference pathway by orthology. The organism may not use every step.
Class: Genetic Information Processing > Translation

[Reactions]
  L-Tyrosine => L-Tyrosyl-tRNA(Tyr). ATP + L-Tyrosine + tRNA(Tyr) <=> AMP + Diphosphate + L-Tyrosyl-tRNA(Tyr) (R02918, EC 6.1.1.1). Catalysed by tyrosyl-tRNA synthetase: FAM21731_00274.
  L-Alanine => L-Alanyl-tRNA. ATP + L-Alanine + tRNA(Ala) <=> AMP + Diphosphate + L-Alanyl-tRNA (R03038, EC 6.1.1.7). Catalysed by alanyl-tRNA synthetase: FAM21731_02539.
  L-Arginine => L-Arginyl-tRNA(Arg). ATP + L-Arginine + tRNA(Arg) <=> AMP + Diphosphate + L-Arginyl-tRNA(Arg) (R03646, EC 6.1.1.19). Catalysed by arginyl-tRNA synthetase: FAM21731_02230.
  L-Asparagine => L-Asparaginyl-tRNA(Asn). ATP + L-Asparagine + tRNA(Asn) <=> AMP + Diphosphate + L-Asparaginyl-tRNA(Asn) (R03648, EC 6.1.1.22). Catalysed by asparaginyl-tRNA synthetase: FAM21731_02391.
  L-Asparaginyl-tRNA(Asn) => L-Aspartyl-tRNA(Asn). L-Asparaginyl-tRNA(Asn) + L-Glutamate + Orthophosphate + ADP <=> L-Aspartyl-tRNA(Asn) + L-Glutamine + ATP + H2O (R04212, EC 6.3.5.6). Catalysed by aspartyl-tRNA(Asn)/glutamyl-tRNA(Gln) amidotransferase subunit A: FAM21731_01746; aspartyl-tRNA(Asn)/glutamyl-tRNA(Gln) amidotransferase subunit B: FAM21731_01747; aspartyl-tRNA(Asn)/glutamyl-tRNA(Gln) amidotransferase subunit C: FAM21731_01745.
  L-Cysteine => L-Cysteinyl-tRNA(Cys). ATP + L-Cysteine + tRNA(Cys) <=> AMP + Diphosphate + L-Cysteinyl-tRNA(Cys) (R03650, EC 6.1.1.16). Catalysed by cysteinyl-tRNA synthetase: FAM21731_01978.
  L-Glutamate => L-Glutamyl-tRNA(Gln). ATP + L-Glutamate + tRNA(Gln) <=> AMP + Diphosphate + L-Glutamyl-tRNA(Gln) (R03651, EC 6.1.1.24). Catalysed by nondiscriminating glutamyl-tRNA synthetase: FAM21731_01977.
  Glutaminyl-tRNA => L-Glutamyl-tRNA(Gln). Glutaminyl-tRNA + L-Glutamate + Orthophosphate + ADP <=> L-Glutamyl-tRNA(Gln) + L-Glutamine + ATP + H2O (R03905, EC 6.3.5.7). Catalysed by aspartyl-tRNA(Asn)/glutamyl-tRNA(Gln) amidotransferase subunit A: FAM21731_01746; aspartyl-tRNA(Asn)/glutamyl-tRNA(Gln) amidotransferase subunit B: FAM21731_01747; aspartyl-tRNA(Asn)/glutamyl-tRNA(Gln) amidotransferase subunit C: FAM21731_01745.
  Glycine => Glycyl-tRNA(Gly). ATP + Glycine + tRNA(Gly) <=> AMP + Diphosphate + Glycyl-tRNA(Gly) (R03654, EC 6.1.1.14). Catalysed by glycyl-tRNA synthetase alpha chain: FAM21731_02445; glycyl-tRNA synthetase beta chain: FAM21731_02444.
  L-Histidine => L-Histidyl-tRNA(His). ATP + L-Histidine + tRNA(His) <=> AMP + Diphosphate + L-Histidyl-tRNA(His) (R03655, EC 6.1.1.21). Catalysed by histidyl-tRNA synthetase: FAM21731_02461, FAM21731_00897.
  L-Isoleucine => L-Isoleucyl-tRNA(Ile). ATP + L-Isoleucine + tRNA(Ile) <=> AMP + Diphosphate + L-Isoleucyl-tRNA(Ile) (R03656, EC 6.1.1.5). Catalysed by isoleucyl-tRNA synthetase: FAM21731_00215.
  L-Leucine => L-Leucyl-tRNA. ATP + L-Leucine + tRNA(Leu) <=> AMP + Diphosphate + L-Leucyl-tRNA (R03657, EC 6.1.1.4). Catalysed by leucyl-tRNA synthetase: FAM21731_02112.
  L-Lysine => L-Lysyl-tRNA. ATP + L-Lysine + tRNA(Lys) <=> AMP + Diphosphate + L-Lysyl-tRNA (R03658, EC 6.1.1.6). Catalysed by lysyl-tRNA synthetase, class II: FAM21731_01878.
  L-Methionine => L-Methionyl-tRNA. ATP + L-Methionine + tRNA(Met) <=> AMP + Diphosphate + L-Methionyl-tRNA (R03659, EC 6.1.1.10). Catalysed by methionyl-tRNA synthetase: FAM21731_01835.
  L-Methionyl-tRNA + 10-Formyltetrahydrofolate <=> Tetrahydrofolate + N-Formylmethionyl-tRNA (R03940, EC 2.1.2.9). Catalysed by methionyl-tRNA formyltransferase: FAM21731_02326.
  L-Phenylalanine => L-Phenylalanyl-tRNA(Phe). ATP + L-Phenylalanine + tRNA(Phe) <=> AMP + Diphosphate + L-Phenylalanyl-tRNA(Phe) (R03660, EC 6.1.1.20). Catalysed by phenylalanyl-tRNA synthetase alpha chain: FAM21731_02281; phenylalanyl-tRNA synthetase beta chain: FAM21731_02282.
  L-Proline => L-Prolyl-tRNA(Pro). ATP + L-Proline + tRNA(Pro) <=> AMP + Diphosphate + L-Prolyl-tRNA(Pro) (R03661, EC 6.1.1.15). Catalysed by prolyl-tRNA synthetase: FAM21731_02486.
  L-Serine => L-Seryl-tRNA(Ser). ATP + L-Serine + tRNA(Ser) <=> AMP + Diphosphate + L-Seryl-tRNA(Ser) (R03662, EC 6.1.1.11). Catalysed by seryl-tRNA synthetase: FAM21731_01687.
  L-Threonine => L-Threonyl-tRNA(Thr). ATP + L-Threonine + tRNA(Thr) <=> AMP + Diphosphate + L-Threonyl-tRNA(Thr) (R03663, EC 6.1.1.3). Catalysed by threonyl-tRNA synthetase: FAM21731_02256.
  L-Tryptophan => L-Tryptophanyl-tRNA(Trp). ATP + L-Tryptophan + tRNA(Trp) <=> AMP + Diphosphate + L-Tryptophanyl-tRNA(Trp) (R03664, EC 6.1.1.2). Catalysed by tryptophanyl-tRNA synthetase: FAM21731_01829.
  L-Valine => L-Valyl-tRNA(Val). ATP + L-Valine + tRNA(Val) <=> AMP + Diphosphate + L-Valyl-tRNA(Val) (R03665, EC 6.1.1.9). Catalysed by valyl-tRNA synthetase: FAM21731_02569.
  L-Aspartate => L-Aspartyl-tRNA(Asp). tRNA(Asp) + L-Aspartate + ATP <=> L-Aspartyl-tRNA(Asp) + Diphosphate + AMP (R05577, EC 6.1.1.12). Catalysed by aspartyl-tRNA synthetase: FAM21731_02460.
  L-Glutamate => L-Glutamyl-tRNA(Glu). tRNA(Glu) + L-Glutamate + ATP <=> L-Glutamyl-tRNA(Glu) + Diphosphate + AMP (R05578, EC 6.1.1.24). Catalysed by nondiscriminating glutamyl-tRNA synthetase: FAM21731_01977.
  L-Serine => L-Seryl-tRNA(Sec). ATP + L-Serine + tRNA(Sec) <=> AMP + Diphosphate + L-Seryl-tRNA(Sec) (R08218, EC 6.1.1.11). Catalysed by seryl-tRNA synthetase: FAM21731_01687.

[Other genes on the map]
  FAM21731_00136: tRNA-Ala [K14218]
  FAM21731_01810: tRNA-Ala [K14218]
  FAM21731_01693: tRNA-Arg [K14219]
  FAM21731_01781: tRNA-Arg [K14219]
  FAM21731_01462: tRNA-Arg [K14219]
  FAM21731_00265: tRNA-Arg [K14219]
  FAM21731_02056: tRNA-Arg [K14219]
  FAM21731_02306: tRNA-Arg [K14219]
  FAM21731_00133: tRNA-Asn [K14220]
  FAM21731_01882: tRNA-Asn [K14220]
  FAM21731_02085: tRNA-Asn [K14220]
  FAM21731_02086: tRNA-Asn [K14220]
  FAM21731_00252: tRNA-Asp [K14221]
  FAM21731_00259: tRNA-Asp [K14221]
  FAM21731_00129: tRNA-Asp [K14221]
  FAM21731_00123: tRNA-Cys [K14222]
  FAM21731_00046: tRNA-Gln [K14223]
  FAM21731_00124: tRNA-Gln [K14223]
  FAM21731_01946: tRNA-Gln [K14223]
  FAM21731_00047: tRNA-Glu [K14224]
  FAM21731_00131: tRNA-Glu [K14224]
  FAM21731_00254: tRNA-Glu [K14224]
  FAM21731_01692: tRNA-Gly [K14225]
  FAM21731_00257: tRNA-Gly [K14225]
  FAM21731_00267: tRNA-Gly [K14225]
  FAM21731_02228: tRNA-Gly [K14225]
  FAM21731_00125: tRNA-His [K14226]
  FAM21731_00896: tRNA-His [K14226]
  FAM21731_00137: tRNA-Ile [K14227]
  FAM21731_00256: tRNA-Ile [K14227]
  FAM21731_01809: tRNA-Ile [K14227]
  FAM21731_00122: tRNA-Leu [K14228]
  FAM21731_01690: tRNA-Leu [K14228]
  FAM21731_00266: tRNA-Leu [K14228]
  FAM21731_01963: tRNA-Leu [K14228]
  FAM21731_02138: tRNA-Ser [K14228]
  FAM21731_00269: tRNA-Lys [K14229]
  FAM21731_01006: tRNA-Lys [K14229]
  FAM21731_01689: tRNA-Lys [K14229]
  FAM21731_00253: tRNA-Met [K14230]
  FAM21731_00260: tRNA-Met [K14230]
  FAM21731_00262: tRNA-Met [K14230]
  FAM21731_00263: tRNA-Met [K14230]
  FAM21731_00128: tRNA-Phe [K14231]
  FAM21731_00258: tRNA-Phe [K14231]
  FAM21731_01694: tRNA-Pro [K14232]
  FAM21731_01695: tRNA-Pro [K14232]
  FAM21731_00264: tRNA-Pro [K14232]
  FAM21731_00255: tRNA-Ser [K14233]
  FAM21731_00141: tRNA-Ser [K14233]
  FAM21731_00132: tRNA-Ser [K14233]
  FAM21731_00261: tRNA-Ser [K14233]
  FAM21731_00268: tRNA-Thr [K14234]
  FAM21731_01691: tRNA-Thr [K14234]
  FAM21731_01813: tRNA-Thr [K14234]
  FAM21731_01883: tRNA-Thr [K14234]
  FAM21731_00126: tRNA-Trp [K14235]
  FAM21731_00127: tRNA-Tyr [K14236]
  FAM21731_01945: tRNA-Tyr [K14236]
  FAM21731_00130: tRNA-Val [K14237]
  FAM21731_00270: tRNA-Val [K14237]
  FAM21731_01688: tRNA-Val [K14237]
